Organism: Nocardia puris. Proteins placed by automatic annotation (unreviewed entries).

Member: molybdopterin molybdotransferase (EC 2.10.1.1). Genes: DFR74_10339 (A0A366DQM7), DFR74_103568 (A0A366DS44), DFR74_102694 (A0A366DW04), DFR74_1011023 (A0A366E678)
  adenylyl-molybdopterin + molybdate = Mo-molybdopterin + AMP + H(+) [RHEA:35047]
Member: GTP 3',8-cyclase (EC 4.1.99.22). Genes: moaA (DFR74_1011022, A0A366E3T6)
  GTP + AH2 + S-adenosyl-L-methionine = (8S)-3',8-cyclo-7,8-dihydroguanosine 5'-triphosphate + 5'-deoxyadenosine + L-methionine + A + H(+) [RHEA:49576]
Member: cyclic pyranopterin monophosphate synthase (EC 4.6.1.17). Genes: moaC (DFR74_1011024, A0A366E4G5)
  (8S)-3',8-cyclo-7,8-dihydroguanosine 5'-triphosphate = cyclic pyranopterin phosphate + diphosphate [RHEA:49580]

Pathway: molybdopterin biosynthesis (cofactor biosynthesis) in Nocardia puris.
